A KEGG organism pathway
Organism: Candidatus Liberibacter africanus (Prokaryotes > Bacteria > Alphaproteobacteria > Liberibacter)
The steps and any description are KEGG's general ones. This genome's genes are matched to them by orthology.

[Reactions]
- D-Glucose 1-phosphate => dTDP-glucose. dTTP + D-Glucose 1-phosphate <=> Diphosphate + dTDP-glucose (R02328, EC 2.7.7.24). Catalysed by glucose-1-phosphate thymidylyltransferase: G293_04200.
- dTDP-glucose => dTDP-4-oxo-6-deoxy-D-glucose. dTDP-glucose <=> dTDP-4-oxo-6-deoxy-D-glucose + H2O (R06513, EC 4.2.1.46). Catalysed by dTDP-glucose 4,6-dehydratase: G293_04190.

This pathway is Acarbose and validamycin biosynthesis - Candidatus Liberibacter africanus.
KEGG pathway lau00525
Class: Metabolism > Biosynthesis of other secondary metabolites
